Lipoprotein biosynthesis (diacylglyceryl transfer) in Flavobacterium zepuense

Class: Protein modification. Proteins placed by automatic annotation (unreviewed entries).

Member: phosphatidylglycerol--prolipoprotein diacylglyceryl transferase (EC 2.5.1.145). Genes: lgt (FMM05_14665, A0A552UZ02), lgt (FMM05_14660, A0A552UZ34)
  L-cysteinyl-[prolipoprotein] + a 1,2-diacyl-sn-glycero-3-phospho-(1'-sn-glycerol) = an S-1,2-diacyl-sn-glyceryl-L-cysteinyl-[prolipoprotein] + sn-glycerol 1-phosphate + H(+) [RHEA:56712]
